Quinol oxidases (mitochondrial) in Oryza glaberrima

Organism: Oryza glaberrima. PlantSEED functional roles with their genes and reactions; genes were assigned by protein similarity to curated Arabidopsis enzymes.

Alternative oxidase, ubiquinol oxidase (EC 1.10.3.11)
  genes: LOC127761759 (ORGLA02G0249500), LOC127771366 (ORGLA04G0206000)
  O2 [inside] + 4 H+ [inside] + 2 Ubiquinol-8 [inside] => 2 H2O [inside] + 4 H+ [outside] + 2 Ubiquinone-8 [inside]

Class: Energy